CTP biosynthesis via de novo pathway in Corynebacterium urealyticum DSM 7109

Class: Pyrimidine metabolism. Proteins placed by automatic annotation (unreviewed entries).

Sub-pathway: UDP from UMP (UMPK route)
Step 1 of 1: UMP kinase (EC 2.7.4.22). Genes: pyrH (cu0820, B1VG91)
  UMP + ATP = UDP + ADP [RHEA:24400]
